beta-Alanine metabolism in Proteobacteria bacterium CAG:495 (metagenomic species pangenome msp_0642)
Subsystem of Gut microbiome atlas model msp_0642, a genome-scale metabolic model of Proteobacteria bacterium CAG:495 (metagenomic species pangenome msp_0642). It holds 3 reactions.
The model file names no subsystems; reactions are grouped by the subsystem or pathway that their identifiers have in BiGG, VMH, KEGG or MetaCyc, so a group may be only a fragment of its pathway.

1. L-Aspartate 1-carboxy-lyase (rxn00346), EC 4.1.1.11, 4.1.1.15
   L-Aspartate + H+ → CO2 + beta-Alanine  (cytosol)

2. (R)-Pantoate:beta-alanine ligase (AMP-forming) (rxn01791), EC 6.3.2.1
   ATP + beta-Alanine + Pantoate → PPi + AMP + PAN  (cytosol)

3. 3-Hydroxypropionyl-CoA hydro-lyase (rxn02181), EC 4.2.1.17
   3-Hydroxypropanoyl-CoA ⇌ H2O + Acrylyl-CoA  (cytosol)